Organism: Anaerococcus obesiensis. Proteins placed by automatic annotation (unreviewed entries).

Member: thymidylate synthase (EC 2.1.1.45). Genes: thyA (I6H46_09450, A0A7T7UVF1)
  dUMP + (6R)-5,10-methylene-5,6,7,8-tetrahydrofolate = 7,8-dihydrofolate + dTMP [RHEA:12104]

Pathway: dTTP biosynthesis (pyrimidine metabolism) in Anaerococcus obesiensis.
